KBase model GCF_001185205.1: Inositol phosphate metabolism
Organism: Devosia sp. H5989
5 reactions and 7 genes.
The model file names no subsystems; reactions are grouped by the subsystem or pathway that their identifiers have in BiGG, VMH, KEGG or MetaCyc, so a group may be only a fragment of its pathway.

- H2O + Inositol 1-phosphate => Phosphate + L-Inositol in the cytosol. 1D-myo-Inositol 1-phosphate phosphohydrolase (EC 3.1.3.25), encoded by XM25_RS01210 and XM25_RS08970 and XM25_RS01200 and XM25_RS14335. KEGG R01185.
- H2O + Inositol 4-phosphate => Phosphate + L-Inositol in the cytosol. 1D-myo-Inositol 4-phosphate phosphohydrolase (EC 3.1.3.25), encoded by XM25_RS01210 and XM25_RS08970 and XM25_RS01200 and XM25_RS14335. KEGG R01186.
- 2-Inosose => H2O + DKDI in the cytosol. 2,4,6/3,5-Pentahydroxycyclohexanone hydro-lyase (EC 4.2.1.44), encoded by XM25_RS16715. KEGG R02782.
- H2O + DKDI => H+ + 5-Deoxy glucuronic acid in the cytosol. 3D-(3,5/4)-Trihydroxycyclohexane-1,2-dione acylhydrolase (decyclizing) (EC 3.7.1.-, 3.7.1.22), encoded by XM25_RS16710. KEGG R08603.
- 5-Deoxy glucuronic acid <=> DKH in the cytosol. 5-Deoxy-glucuranate isomerase (EC 5.3.1.-), encoded by XM25_RS16720. KEGG R08503.